Dimethylallyl diphosphate biosynthesis in Advenella kashmirensis WT001

Class: Isoprenoid biosynthesis. Proteins placed by automatic annotation (unreviewed entries).

Sub-pathway: dimethylallyl diphosphate from (2E)-4-hydroxy-3-methylbutenyl diphosphate
Step 1 of 1: 4-hydroxy-3-methylbut-2-enyl diphosphate reductase (EC 1.17.7.4). Genes: ispH (TKWG_10205, I3UBC9)
  isopentenyl diphosphate + 2 oxidized [2Fe-2S]-[ferredoxin] + H2O = (2E)-4-hydroxy-3-methylbut-2-enyl diphosphate + 2 reduced [2Fe-2S]-[ferredoxin] + 2 H(+) [RHEA:24488]
  dimethylallyl diphosphate + 2 oxidized [2Fe-2S]-[ferredoxin] + H2O = (2E)-4-hydroxy-3-methylbut-2-enyl diphosphate + 2 reduced [2Fe-2S]-[ferredoxin] + 2 H(+) [RHEA:24825]
